L-phenylalanine biosynthesis in Drechslerella stenobrocha 248

Class: Amino-acid biosynthesis. Proteins placed by automatic annotation (unreviewed entries).

Other members. Genes: DRE_06260 (W7HMA3)
